Organism: Homo sapiens

Components:
FOXD2 (Forkhead box protein D2, UniProt O60548)
MLLT3 (Protein AF-9, UniProt P42568)
MAGEA8 (Melanoma-associated antigen 8, UniProt P43361)
MLLT10 (Protein AF-10, UniProt P55197)
MLLT6 (Protein AF-17, UniProt P55198)
METTL16 (RNA N(6)-adenosine-methyltransferase METTL16, UniProt Q86W50)
DOT1L (Histone-lysine N-methyltransferase, H3 lysine-79 specific, UniProt Q8TEK3)
C1orf159 (Uncharacterized protein C1orf159, UniProt Q96HA4)

hu.MAP: huMAP3_09651.1
Evidence: machine learning method evidence used in automatic assertion (ECO:0008004)

Complex: Predicted complex C1orf159-DOT1L-FOXD2-MAGEA8 and others
Complex Portal accession: CPX-16101